Pathway: Phenylalanine metabolism - Mycolicibacterium diernhoferi
KEGG pathway mdf00360
Organism: Mycolicibacterium diernhoferi (Prokaryotes > Bacteria > Actinomycetota > Mycolicibacterium)
Derived from the reference map by orthology, which does not show that the pathway is active here.
Class: Metabolism > Amino acid metabolism

## Trans-cinnamate degradation, trans-cinnamate => acetyl-CoA (module M00545, complete in this genome)
(1) trans-Cinnamate => cis-3-(3-Carboxyethenyl)-3,5-cyclohexadiene-1,2-diol. trans-Cinnamate + Oxygen + NADH + H+ <=> cis-3-(3-Carboxyethenyl)-3,5-cyclohexadiene-1,2-diol + NAD+ (R06783, EC 1.14.12.19). Catalysed by 3-phenylpropionate/trans-cinnamate dioxygenase ferredoxin reductase component: K0O62_16070.
(2) cis-3-(3-Carboxyethenyl)-3,5-cyclohexadiene-1,2-diol => trans-2,3-Dihydroxycinnamate. Reaction R06785. No gene is listed for this step.
(3) From the substrate of step 1: trans-Cinnamate => trans-3-Hydroxycinnamate. Reaction R06781. No gene is listed for this step.
(4) trans-3-Hydroxycinnamate => trans-2,3-Dihydroxycinnamate. trans-3-Hydroxycinnamate + Oxygen + NADH + H+ <=> trans-2,3-Dihydroxycinnamate + H2O + NAD+ (R06787, EC 1.14.13.127). Catalysed by 3-(3-hydroxy-phenyl)propionate hydroxylase: K0O62_20770.
(5) trans-2,3-Dihydroxycinnamate => 2-Hydroxy-6-ketononatrienedioate. trans-2,3-Dihydroxycinnamate + Oxygen <=> 2-Hydroxy-6-ketononatrienedioate (R06788, EC 1.13.11.16). Catalysed by 2,3-dihydroxyphenylpropionate 1,2-dioxygenase: K0O62_20765.
(6) 2-Hydroxy-6-ketononatrienedioate => 2-Hydroxy-2,4-pentadienoate. 2-Hydroxy-6-ketononatrienedioate + H2O <=> 2-Hydroxy-2,4-pentadienoate + Fumarate (R06789, EC 3.7.1.14). Catalysed by 2-hydroxy-6-oxonona-2,4-dienedioate hydrolase: K0O62_20775.
(7) 2-Hydroxy-2,4-pentadienoate => 4-Hydroxy-2-oxopentanoate. 2-Hydroxy-2,4-pentadienoate + H2O <=> 4-Hydroxy-2-oxopentanoate (R02601, EC 4.2.1.80). Catalysed by 2-keto-4-pentenoate hydratase: K0O62_25480.
(8) 4-Hydroxy-2-oxopentanoate => Acetaldehyde. Acetaldehyde + Pyruvate <=> 4-Hydroxy-2-oxopentanoate (R00750, EC 4.1.3.39). Catalysed by 4-hydroxy 2-oxovalerate aldolase: dmpG (K0O62_25470).
(9) Acetaldehyde <=> Acetyl-CoA. Acetaldehyde + CoA + NAD+ <=> Acetyl-CoA + NADH + H+ (R00228, EC 1.2.1.10). Catalysed by acetaldehyde dehydrogenase: K0O62_25475.

## Further reactions
2-(1,2-Epoxy-1,2-dihydrophenyl)acetyl-CoA <=> 2-Oxepin-2(3H)-ylideneacetyl-CoA (R09837, EC 5.3.3.18). Catalysed by 2-(1,2-epoxy-1,2-dihydrophenyl)acetyl-CoA isomerase: K0O62_09780, K0O62_11255, K0O62_18065.
3-Oxo-5,6-dehydrosuberyl-CoA => 5-Carboxy-2-pentenoyl-CoA. 3-Oxo-5,6-dehydrosuberyl-CoA + CoA <=> 5-Carboxy-2-pentenoyl-CoA + Acetyl-CoA (R09839, EC 2.3.1.223). Catalysed by 2-(1,2-epoxy-1,2-dihydrophenyl)acetyl-CoA isomerase: K0O62_09780, K0O62_11255, K0O62_18065.
5-Carboxy-2-pentenoyl-CoA => (3S)-3-Hydroxyadipyl-CoA. 5-Carboxy-2-pentenoyl-CoA + H2O <=> (3S)-3-Hydroxyadipyl-CoA (R06942, EC 4.2.1.17). Catalysed by enoyl-CoA hydratase: K0O62_05765, K0O62_10455, K0O62_13715, K0O62_19980, K0O62_22810.
(3S)-3-Hydroxyadipyl-CoA => 3-Oxoadipyl-CoA. (3S)-3-Hydroxyadipyl-CoA + NAD+ <=> 3-Oxoadipyl-CoA + NADH + H+ (R06941, EC 1.1.1.157). Catalysed by 3-hydroxybutyryl-CoA dehydrogenase: K0O62_04155.
3-(2,3-Dihydroxyphenyl)propanoate => 2-Hydroxy-6-oxonona-2,4-diene-1,9-dioate. 3-(2,3-Dihydroxyphenyl)propanoate + Oxygen <=> 2-Hydroxy-6-oxonona-2,4-diene-1,9-dioate (R04376, EC 1.13.11.16). Catalysed by 2,3-dihydroxyphenylpropionate 1,2-dioxygenase: K0O62_20765.
2-Hydroxy-6-oxonona-2,4-diene-1,9-dioate => Succinate + 2-Hydroxy-2,4-pentadienoate. 2-Hydroxy-2,4-pentadienoate + Succinate <=> 2-Hydroxy-6-oxonona-2,4-diene-1,9-dioate + H2O (R02603, EC 3.7.1.14). Catalysed by 2-hydroxy-6-oxonona-2,4-dienedioate hydrolase: K0O62_20775.
3-(3-Hydroxyphenyl)propanoic acid => 3-(2,3-Dihydroxyphenyl)propanoate. 3-(3-Hydroxyphenyl)propanoic acid + Oxygen + NADH + H+ <=> 3-(2,3-Dihydroxyphenyl)propanoate + H2O + NAD+ (R06786, EC 1.14.13.127). Catalysed by 3-(3-hydroxy-phenyl)propionate hydroxylase: K0O62_20770.
Phenylpropanoate => cis-3-(Carboxy-ethyl)-3,5-cyclo-hexadiene-1,2-diol. Phenylpropanoate + Oxygen + NADH + H+ <=> cis-3-(Carboxy-ethyl)-3,5-cyclo-hexadiene-1,2-diol + NAD+ (R06782, EC 1.14.12.19). Catalysed by 3-phenylpropionate/trans-cinnamate dioxygenase ferredoxin reductase component: K0O62_16070.
Phenylacetyl-CoA => Phenylacetic acid. Phenylacetyl-CoA + H2O <=> Phenylacetic acid + CoA (R09840, EC 3.1.2.-). Catalysed by acyl-CoA thioesterase: K0O62_20155.
Phenylpyruvate <=> L-Phenylalanine. L-Phenylalanine + 2-Oxoglutarate <=> Phenylpyruvate + L-Glutamate (R00694, EC 2.6.1.9). Catalysed by histidinol-phosphate aminotransferase: K0O62_00290, K0O62_06230, K0O62_14155, cobC (K0O62_18140), hisC (K0O62_27445).
D-Phenylalanine => Phenylpyruvate. D-Phenylalanine + H2O + Quinone <=> Phenylpyruvate + Ammonia + Hydroquinone (R01374, EC 1.4.5.1). Catalysed by D-amino-acid dehydrogenase: K0O62_08670, K0O62_18640, K0O62_24730.
2-Phenylacetamide => Phenylacetic acid. 2-Phenylacetamide + H2O <=> Phenylacetic acid + Ammonia (R02540, EC 3.5.1.4). Catalysed by amidase: K0O62_11435, K0O62_18375, K0O62_18805, K0O62_24720.
L-Phenylalanine => 2-Phenylacetamide. L-Phenylalanine + Oxygen <=> 2-Phenylacetamide + CO2 (R00698, EC 1.11.1.21). Catalysed by catalase-peroxidase: katG (K0O62_01035), katG (K0O62_15105).
Phenethylamine <=> Phenylacetaldehyde. Phenethylamine + Oxygen + H2O <=> Phenylacetaldehyde + Ammonia + Hydrogen peroxide (R02613, EC 1.4.3.21, 1.4.3.4). Catalysed by monoamine oxidase: K0O62_08865; primary-amine oxidase: K0O62_11465, K0O62_14655.
Phenylethyl alcohol <=> Phenylacetaldehyde. Phenylethyl alcohol + NAD+ <=> Phenylacetaldehyde + NADH + H+ (R02611, EC 1.1.1.90). Catalysed by aryl-alcohol dehydrogenase: K0O62_08855.

## Modules complete in this genome
Trans-cinnamate degradation, trans-cinnamate => acetyl-CoA (M00545)
